Alternate Carbon Metabolism in Rickettsia bellii RML369 C
Subsystem of EMBL GEMs Rickettsia bellii RML369 C, a genome-scale metabolic model of Rickettsia bellii RML369 C. It holds 25 reactions and 11 genes.
The model file names no subsystems; reactions are grouped by the subsystem or pathway that their identifiers have in BiGG, VMH, KEGG or MetaCyc, so a group may be only a fragment of its pathway.

reaction | equation | compartment | EC | gene rule | PMID
Arabinose-5-phosphate isomerase | D-Ribulose 5-phosphate ⇌ D-Arabinose 5-phosphate | cytosol | 5.3.1.13 | WP_011477442.1 | -
N-acetylmuramate 6-phosphate hydrolase | N-acetylmuramate 6-phosphate + H2O → N-Acetyl-D-glucosamine 6-phosphate + D-Lactate | cytosol | 4.2.1.126 | - | -
N-acetylmannosamine 6-phosphate epimerase | N-Acetyl-D-mannosamine 6-phosphate ⇌ N-Acetyl-D-glucosamine 6-phosphate | cytosol | 5.1.3.9 | - | -
N-Acetylneuraminate lyase | N-Acetylneuraminate → N-Acetyl-D-mannosamine + Pyruvate | cytosol | 4.1.3.3 | - | -
N-acetyl-D-mannosamine kinase | N-Acetyl-D-mannosamine + ATP → N-Acetyl-D-mannosamine 6-phosphate + ADP + H+ | cytosol | 2.7.1.60 | - | -
L-fucose isomerase | D Arabinose ⇌ D-Ribulose | cytosol | 5.3.1.3 | WP_011477078.1 | -
L-arabinose isomerase | L-Arabinose ⇌ L-Ribulose | cytosol | 5.3.1.4 | - | -
L-ribulokinase (L-ribulose) | ATP + L-Ribulose → ADP + H+ + L-Ribulose 5-phosphate | cytosol | 2.7.1.16 | - | -
L-ribulose-phosphate 4-epimerase | L-Ribulose 5-phosphate ⇌ D-Xylulose 5-phosphate | cytosol | 5.1.3.4 | WP_011477614.1 | -
3,5-cyclic-nucleotide phosphodiesterase | H2O + Cyclic diguanosine monophosphate → H+ + 5-Phosphoguanylyl(3->5)guanosine | cytosol | - | WP_011477410.1 or WP_011477946.1 or WP_041804697.1 | -
Glycerol-3-phosphate dehydrogenase (NADP) | Glycerol 3-phosphate + NADP+ ⇌ Dihydroxyacetone phosphate + H+ + NADPH | cytosol | 1.1.1.94 | WP_011477882.1 | -
Galactokinase | ATP + D-Galactose ⇌ ADP + Alpha-D-Galactose 1-phosphate + H+ | cytosol | 2.7.1.6 | - | -
Glycolate oxidase | Glycolate + Ubiquinone-8 → Glyoxylate + Ubiquinol-8 | cytosol | - | - | -
3-hydroxyadipyl-CoA dehydrogenase (NAD+) | (3S)-3-Hydroxyadipyl-CoA + NAD+ ⇌ H+ + NADH + 3-Oxoadipyl-CoA | cytosol | 1.1.1.35 | - | -
Hexokinase (D-fructose:ATP) | ATP + D-Fructose → ADP + D-Fructose 6-phosphate + H+ | cytosol | 2.7.1.4 | - | -
2-methylcitrate dehydratase | 2-Methylcitrate → Cis-2-Methylaconitate + H2O | cytosol | 4.2.1.79 | - | -
2-methylisocitrate dehydratase | Cis-2-Methylaconitate + H2O ⇌ Methylisocitrate | cytosol | 4.2.1.99 | WP_011476794.1 | -
Methylmalonyl-CoA decarboxylase | H+ + (S)-Methylmalonyl-CoA → CO2 + Propanoyl-CoA | cytosol | 4.1.1.9 | - | -
Phosphate acetyltransferase | Phosphate + Propanoyl-CoA → CoA + Propanoyl phosphate | cytosol | 2.3.1.8 | - | -
Propionate kinase | ADP + Propanoyl phosphate ⇌ ATP + Propionate (n-C3:0) | cytosol | 2.7.2.15 | WP_011477869.1 | -
Acetate-CoA ligase (ADP-forming) | ATP + CoA + Propionate (n-C3:0) → ADP + Phosphate + Propanoyl-CoA | cytosol | 6.2.1.13 | - | -
Phosphomannomutase | D-Mannose 1-phosphate ⇌ D-Mannose 6-phosphate | cytosol | 5.4.2.8 | WP_011477446.1 | -
Phosphopentomutase | Alpha-D-Ribose 1-phosphate ⇌ Alpha-D-Ribose 5-phosphate | cytosol | 5.4.2, 5.4.2.2, 5.4.2.7 | - | -
UDPglucose 4-epimerase | UDPglucose ⇌ UDPgalactose | cytosol | 5.1.3.2 | WP_011477377.1 | -
3-methyl-2-oxobutanoate dehydrogenase (ferredoxin) | 3-Methyl-2-oxobutanoate + CoA + Ferredoxin (oxidized form 4:2) ⇌ CO2 + H+ + Isobutyryl-CoA + Ferredoxin (reduced form 4:2) | cytosol | - | - | -